Pyridoxal 5'-phosphate salvage in Drosophila busckii

Class: Cofactor metabolism. Proteins placed by automatic annotation (unreviewed entries).

Sub-pathway: pyridoxal 5'-phosphate from pyridoxal
Step 1 of 1: pyridoxal kinase (EC 2.7.1.35). Genes: Dbus_chr3Lg457 (A0A0M4E8P6)
  pyridoxal + ATP = pyridoxal 5'-phosphate + ADP + H(+) [RHEA:10224]
  pyridoxamine + ATP = pyridoxamine 5'-phosphate + ADP + H(+) [RHEA:25104]
  pyridoxine + ATP = pyridoxine 5'-phosphate + ADP + H(+) [RHEA:25108]

Not placed at a step:
Other members. Genes: Dbus_chr3Rg2737 (A0A0M4F756), Dbus_chrXg642 (A0A0M5JAH6)
